A KEGG organism pathway
Organism: Romboutsia hominis (Prokaryotes > Bacteria > Clostridia > Romboutsia)
Derived from the reference map by orthology, which does not show that the pathway is active here.
Only part of this genome's gene assignments is listed here.

## Reactions
- Prenol => Dimethylallyl phosphate. Prenol + ATP <=> Dimethylallyl phosphate + ADP (R12897, EC 2.7.1.-). Catalysed by hydroxyethylthiazole kinase: FRIFI_0806.

This pathway is Riboflavin metabolism - Romboutsia hominis.
KEGG pathway rhom00740
Class: Metabolism > Metabolism of cofactors and vitamins
